Protein homeostasis > ubiquitin-proteasome system > N-degron pathways > Ac/N-degron pathway > Doa10 E3 ubiquitin ligase complex > E2 ubiquitin-conjugating component Ubc33/34
Solanum lycopersicum, MapMan bin assignment (MapMan store resource 539)

Identifier: 19.2.1.1.1.3
Parent bin: Protein homeostasis > ubiquitin-proteasome system > N-degron pathways > Ac/N-degron pathway > Doa10 E3 ubiquitin ligase complex

Genes assigned to this bin (2):
- LOC101248401 (ubiquitin-conjugating enzyme E2 34)
- LOC543683 (ubiquitin conjugating enzyme 2)
